Organism: Theropithecus gelada. Proteins placed by automatic annotation (unreviewed entries).

Member: leukotriene-A4 hydrolase (EC 3.3.2.6). Genes: LTA4H (A0A8D2EAD0)
  leukotriene A4 + H2O = leukotriene B4 [RHEA:22324]

Pathway: leukotriene B4 biosynthesis (lipid metabolism) in Theropithecus gelada.
